L-homocysteine biosynthesis in Ornithinimicrobium pratense

Class: Amino-acid biosynthesis. Proteins placed by automatic annotation (unreviewed entries).

Sub-pathway: L-homocysteine from S-adenosyl-L-homocysteine
Step 1 of 1: adenosylhomocysteinase (EC 3.13.2.1). Genes: ahcY (FY030_04135, A0A5J6V4S5)
  S-adenosyl-L-homocysteine + H2O = L-homocysteine + adenosine [RHEA:21708]
